Tyrosine metabolism in Kordiimonas gwangyangensis DSM 19435 JCM 12864
Subsystem of EMBL GEMs Kordiimonas gwangyangensis DSM 19435 JCM 12864, a genome-scale metabolic model of Kordiimonas gwangyangensis DSM 19435 JCM 12864. It holds 5 reactions and 4 genes.
The model file names no subsystems; reactions are grouped by the subsystem or pathway that their identifiers have in BiGG, VMH, KEGG or MetaCyc, so a group may be only a fragment of its pathway.

- 3-(4-Hydroxyphenyl)pyruvate + O2 => CO2 + Homogentisate in the cytosol. 4 Hydroxyphenylpyruvateoxygen oxidoreductase (EC 1.13.11.27), encoded by WP_020399227.1.
- O2 + Homogentisate => H+ + 4 Maleylacetoacetate in the cytosol. Homogentisateoxygen 1 2 oxidoreductase  decyclizing (EC 1.13.11.5), no gene assigned.
- 4 Maleylacetoacetate => 4 Fumarylacetoacetate in the cytosol. Maleylacetoacetate isomerase (EC 5.2.1.2), encoded by WP_020399224.1 or WP_020400681.1.
- H2O + 4 Fumarylacetoacetate => Acetoacetate + Fumarate + H+ in the cytosol. Fumarylacetoacetase (EC 3.7.1.2), no gene assigned.
- 2-Hydroxyhepta-2-4-dienedioate <=> 2-Oxohept-3-ene-1,7-dioate in the cytosol. 2-hydroxyhepta-2,4-diene-1,7-dioate isomerase, encoded by WP_020398133.1.